Pathway: Homologous recombination - Lacinutrix sp. Bg11-31
KEGG pathway laci03440
Organism: Lacinutrix sp. Bg11-31 (Prokaryotes > Bacteria > Bacteroidota > Lacinutrix)
The steps and any description are KEGG's general ones. This genome's genes are matched to them by orthology.
Class: Genetic Information Processing > Replication and repair

[Genes]
recJ (CW733_13300): single-stranded-DNA-specific exonuclease RecJ [K07462; EC 3.1.-.-]
CW733_11570: single-stranded DNA-binding protein [K03111]
CW733_11935: single-stranded DNA-binding protein [K03111]
CW733_01455: DNA replication and repair protein RecF [K03629]
recO (CW733_13480): DNA repair protein RecO [K03584]
CW733_08605: recombination protein RecR [K06187]
recA (CW733_12390): recombinase RecA [K03553]
CW733_14435: DNA polymerase I [K02335; EC 2.7.7.7]
CW733_14585: Holliday junction branch migration protein RuvA [K03550]
CW733_14565: Holliday junction branch migration DNA helicase RuvB [K03551; EC 5.6.2.4]
CW733_10725: crossover junction endodeoxyribonuclease RuvC [K01159; EC 3.1.21.10]
CW733_06820: ATP-dependent DNA helicase RecG [K03655; EC 5.6.2.4]
CW733_06430: DNA polymerase III subunit alpha [K02337; EC 2.7.7.7]
CW733_10835: DNA polymerase III subunit alpha [K02337; EC 2.7.7.7]
dnaN (CW733_06260): DNA polymerase III subunit beta [K02338; EC 2.7.7.7]
CW733_05520: DNA polymerase III subunit gamma/tau [K02343; EC 2.7.7.7]
holA (CW733_06690): DNA polymerase III subunit delta [K02340; EC 2.7.7.7]
CW733_12875: DNA polymerase III subunit delta' [K02341; EC 2.7.7.7]
CW733_02740: DNA polymerase III subunit epsilon [K02342; EC 2.7.7.7]
CW733_06035: 3'-5' exonuclease [K02342; EC 2.7.7.7]
CW733_07065: exonuclease [K02342; EC 2.7.7.7]
CW733_08570: DNA polymerase III subunit epsilon [K02342; EC 2.7.7.7]
priA (CW733_02470): primosomal protein N' [K04066; EC 5.6.2.4]
